Organism: Zea mays
Source: PlantRegMap (part 2 of 3)
Method: promoter scan with the factor's binding motif, no further support

Genes with the motif in their promoter, continued:
GRMZM2G314125, GRMZM2G383819, GRMZM2G405804, GRMZM2G153438, GRMZM5G892285, GRMZM2G386229, GRMZM2G145840, GRMZM2G065532, GRMZM2G004582, GRMZM2G149994, GRMZM2G044773, AC204060.3_FG010, GRMZM5G838098, GRMZM2G052621, GRMZM5G814596, GRMZM2G156035, GRMZM2G428555, GRMZM2G404188, GRMZM2G464011, GRMZM2G084134, GRMZM2G148721, GRMZM2G136072, GRMZM2G428579, GRMZM5G816432, GRMZM2G095807,
GRMZM2G124317, GRMZM2G701372, GRMZM2G030099, GRMZM2G418223, GRMZM2G700683, GRMZM2G155491, GRMZM2G159237, GRMZM2G095326, GRMZM2G106143, GRMZM2G063291, GRMZM2G355959, GRMZM2G139407, GRMZM2G176735, GRMZM2G102502, GRMZM2G418689, GRMZM2G077406, GRMZM2G148807, AC217977.3_FG003, AC193591.3_FG001, AC203148.3_FG005, AC214817.3_FG007, GRMZM2G059496, GRMZM2G151480, AC205615.4_FG002, GRMZM6G868472,
GRMZM2G163841, GRMZM2G071688, GRMZM2G040871, GRMZM2G067581, GRMZM2G141009, GRMZM2G301853, GRMZM2G306945, GRMZM2G700407, GRMZM2G442170, GRMZM2G118770, AC205471.4_FG007, GRMZM2G072909, GRMZM2G004222, GRMZM2G061135, GRMZM2G145794, GRMZM2G065593, AC194072.3_FG005, GRMZM2G309933, AC210834.4_FG011, AC187567.4_FG004, GRMZM2G403493, GRMZM2G367267, GRMZM2G070138, GRMZM2G433598, GRMZM2G087753,
GRMZM2G395458, GRMZM2G411893, GRMZM2G048305, GRMZM2G034573, GRMZM2G390729, GRMZM2G305027, AC177924.2_FG003, GRMZM2G140083, GRMZM2G349895, AC210961.3_FG005, GRMZM2G418031, GRMZM2G170559, GRMZM2G004183, GRMZM2G334142, GRMZM2G451097, AC218940.2_FG004, MIR156e, GRMZM2G077811, GRMZM2G457929, AC198229.4_FG002, GRMZM2G136571, GRMZM2G375085, GRMZM2G066672, GRMZM2G429611, GRMZM2G000652,
GRMZM2G092609, AF546187.1_FG012, GRMZM6G879422, GRMZM2G134517, GRMZM2G389510, GRMZM2G156158, VP8, GRMZM2G134308, GRMZM2G066961, GRMZM2G450166, GRMZM2G389557, GRMZM2G159364, GRMZM2G053303, GRMZM2G037644, GRMZM2G047577, GRMZM2G301387, GRMZM2G420684, GRMZM2G056732, GRMZM2G058366, GRMZM2G019874, GRMZM2G174246, GRMZM2G125083, GRMZM2G080222, GRMZM2G452960, GRMZM5G857930,
GRMZM2G154648, GRMZM2G010447, GRMZM2G479373, GRMZM2G026724, GRMZM2G037134, GRMZM2G061143, GRMZM2G018254, GRMZM2G313812, GRMZM2G007256, GRMZM2G160840, GRMZM2G128605, GRMZM2G440330, GRMZM2G156255, sbp5, GRMZM2G127117, GRMZM2G032684, GRMZM2G046264, GRMZM5G892151, GRMZM2G113011, GRMZM2G010863, GRMZM5G876638, GRMZM2G109009, GRMZM2G177620, AC217264.3_FG005, AC217415.3_FG004,
GRMZM2G390096, AC217415.3_FG001, AC194214.3_FG002, AC214145.2_FG002, GRMZM2G179317, GRMZM2G016068, GRMZM2G386125, GRMZM2G044733, GRMZM6G332242, GRMZM2G553314, AC208113.3_FG005, GRMZM2G034672, GRMZM2G454581, GRMZM2G087030, GRMZM2G017337, GRMZM2G092590, GRMZM5G808156, GRMZM2G098214, GRMZM2G154332, GRMZM2G008507, GRMZM2G101744, GRMZM2G083182, GRMZM2G023328, GRMZM2G113039, GRMZM2G481049,
GRMZM2G143445, GRMZM2G055507, GRMZM2G075158, AC213779.3_FG009, GRMZM2G040702, GRMZM2G091031, GRMZM2G084248, GRMZM5G866310, GRMZM2G371795, GRMZM2G394122, GRMZM2G066902, GRMZM2G052935, GRMZM2G306374, AC187782.4_FG009, GRMZM2G112039, GRMZM2G105330, GRMZM2G096904, GRMZM2G096454, AC226320.1_FG002, GRMZM2G099082, GRMZM2G075978, GRMZM2G100349, AC201798.4_FG005, GRMZM2G077964, GRMZM2G113089,
GRMZM2G078946, GRMZM2G138125, GRMZM2G703514, GRMZM2G398559, GRMZM2G306028, GRMZM2G029096, GRMZM2G111261, GRMZM2G038926, GRMZM2G146887, GRMZM2G066555, GRMZM2G328612, GRMZM2G359237, GRMZM2G163157, AC183372.4_FG006, GRMZM2G020676, GRMZM2G041317, GRMZM2G072088, GRMZM2G068745, GRMZM2G374385, GRMZM2G119426, GRMZM2G020785, GRMZM2G015654, GRMZM2G167031, GRMZM2G144915, GRMZM2G012046,
GRMZM6G865522, GRMZM2G701513, GRMZM5G829563, GRMZM2G084729, GRMZM2G436250, GRMZM2G385413, GRMZM2G064382, GRMZM2G141911, GRMZM2G701801, GRMZM2G109133, GRMZM2G040268, GRMZM2G095924, GRMZM2G412229, GRMZM2G453963, GRMZM5G878490, GRMZM2G305834, GRMZM2G136042, GRMZM5G892675, GRMZM2G132671, GRMZM2G039776, GRMZM2G171367, AC210517.3_FG003, GRMZM2G099317, GRMZM2G163227, GRMZM2G353822,
GRMZM2G444222, GRMZM2G009892, GRMZM2G380094, GRMZM2G150710, GRMZM2G172485, GRMZM2G101036, GRMZM2G332107, GRMZM2G353785, GRMZM2G036640, AC186563.4_FG004, GRMZM2G128531, GRMZM2G419542, GRMZM2G000777, GRMZM2G151977, GRMZM5G812253, GRMZM2G404367, GRMZM2G056773, GRMZM2G450501, GRMZM2G064814, GRMZM2G417336, GRMZM2G433959, GRMZM2G170191, GRMZM2G115162, GRMZM2G148074, GRMZM2G075368,
GRMZM2G306771, GRMZM2G177915, GRMZM2G179069, GRMZM2G313553, GRMZM2G082581, GRMZM2G321072, GRMZM2G096665, aoc2, GRMZM2G138454, GRMZM2G414866, GRMZM2G158884, GRMZM2G018044, GRMZM2G702934, GRMZM2G323672, GRMZM2G054998, GRMZM2G074254, GRMZM2G457357, GRMZM2G399136, GRMZM2G097502, GRMZM2G066352, GRMZM2G451806, AC213693.3_FG003, GRMZM5G837364, GRMZM2G123480, GRMZM2G451533,
GRMZM2G356142, GRMZM5G865550, GRMZM2G409627, GRMZM2G113036, GRMZM2G437004, GRMZM2G081883, AC159612.1_FG007, GRMZM2G106010, GRMZM2G107521, GRMZM2G172932, GRMZM2G465430, MIR159e, GRMZM2G176352, GRMZM2G406331, GRMZM2G025303, GRMZM2G040833, GRMZM2G018336, GRMZM5G868324, GRMZM2G125268, GRMZM2G015908, GRMZM2G133048, AC230013.2_FG007, GRMZM2G163120, GRMZM2G059580, GRMZM2G082996,
GRMZM2G012546, GRMZM2G047533, GRMZM2G058095, GRMZM2G040947, GRMZM5G887890, GRMZM2G128731, GRMZM2G351810, GRMZM2G089050, GRMZM2G059711, GRMZM2G392040, GRMZM2G115674, GRMZM2G329306, GRMZM2G090981, GRMZM2G149847, AC206184.4_FG002, GRMZM2G105429, GRMZM2G169747, GRMZM2G030646, GRMZM2G342687, GRMZM2G133621, GRMZM2G080174, GRMZM2G123362, GRMZM2G356355, GRMZM2G155783, GRMZM2G399212,
GRMZM2G055807, GRMZM2G701918, GRMZM2G361391, GRMZM5G830671, GRMZM5G817759, GRMZM2G175782, GRMZM2G440452, GRMZM2G331393, GRMZM5G857459, GRMZM2G122302, GRMZM2G100260, GRMZM2G061542, GRMZM2G112792, an1, GRMZM5G863326, AC188718.3_FG015, GRMZM2G168980, GRMZM2G153103, GRMZM2G368993, GRMZM2G338056, GRMZM5G871846, GRMZM2G173137, GRMZM2G175321, AC225555.3_FG005, GRMZM2G420224,
GRMZM2G118657, GRMZM2G175171, GRMZM2G392798, GRMZM2G163807, GRMZM2G094831, AC212023.4_FG004, GRMZM2G458082, GRMZM2G159307, GRMZM2G074300, AC200884.4_FG002, GRMZM2G322661, GRMZM2G038492, GRMZM2G118205, GRMZM2G067450, GRMZM2G121223, GRMZM2G076087, GRMZM2G134454, GRMZM2G060987, GRMZM2G005347, GRMZM2G025200, GRMZM2G361044, GRMZM2G178663, GRMZM2G389233, GRMZM2G146228, GRMZM2G056875,
GRMZM2G018006, GRMZM2G330422, GRMZM2G442387, GRMZM2G329195, GRMZM2G077208, GRMZM2G153162, GRMZM2G140739, GRMZM2G408256, GRMZM5G832149, GRMZM2G315692, GRMZM2G077079, GRMZM2G071253, GRMZM2G066169, GRMZM2G052323, GRMZM2G139460, GRMZM2G104529, GRMZM5G850850, GRMZM2G015049, GRMZM2G127911, GRMZM2G410275, GRMZM2G150172, GRMZM2G077082, AC208341.4_FG006, GRMZM2G068239, GRMZM2G471579,
GRMZM2G435944, GRMZM2G481201, GRMZM2G019085, GRMZM2G059703, GRMZM2G167794, GRMZM2G107679, GRMZM2G039322, AC196025.3_FG008, GRMZM5G881077, GRMZM5G892627, GRMZM2G005641, GRMZM2G387760, GRMZM2G001421, GRMZM2G154119, GRMZM2G002830, GRMZM2G098822, GRMZM2G032280, GRMZM2G090213, GRMZM2G070304, GRMZM2G179616, GRMZM2G151644, GRMZM2G045550, GRMZM2G004917, GRMZM2G024548, GRMZM2G464176,
GRMZM2G001915, GRMZM2G073929, GRMZM2G466394, GRMZM5G843389, GRMZM2G104768, GRMZM2G377609, AC190695.3_FG003, GRMZM2G377904, GRMZM5G885029, GRMZM2G430266, GRMZM5G854210, GRMZM5G842990, AC207309.3_FG007, GRMZM2G157218, GRMZM2G703104, GRMZM2G045686, GRMZM2G100568, GRMZM5G827205, GRMZM5G852886, GRMZM2G169593, GRMZM2G053868, GRMZM2G702991, AC232238.2_FG004, GRMZM2G003551, GRMZM2G162082,
AC206503.3_FG001, GRMZM2G005732, GRMZM2G702923, GRMZM2G067421, GRMZM2G085705, AC209962.3_FG004, GRMZM2G086935, GRMZM2G093313, GRMZM2G051787, GRMZM2G379179, AC205532.3_FG001, GRMZM2G167658, GRMZM2G373914, GRMZM2G350748, GRMZM2G114789, GRMZM2G398124, AC217050.4_FG001, GRMZM2G702981, GRMZM2G053231, GRMZM2G013206, GRMZM2G132667, GRMZM2G149392, GRMZM5G870572, AC190978.3_FG007, GRMZM2G377553,
GRMZM2G124396, GRMZM2G462986, GRMZM2G098796, GRMZM2G070605, GRMZM2G457347, AC206165.3_FG007, GRMZM2G142011, GRMZM2G159431, GRMZM2G098042, GRMZM2G012044, GRMZM2G362557, GRMZM2G373106, GRMZM2G074393, GRMZM2G337766, GRMZM2G052336, AC206638.3_FG007, GRMZM2G046885, GRMZM5G878133, GRMZM2G357825, GRMZM2G075092, GRMZM2G348863, GRMZM2G422210, GRMZM2G018578, GRMZM2G060822, GRMZM2G091119,
GRMZM2G345687, GRMZM5G876644, GRMZM2G556078, GRMZM2G131998, GRMZM2G469969, GRMZM2G095043, GRMZM2G153333, AC203966.5_FG003, GRMZM2G053588, GRMZM2G395348, GRMZM2G409265, GRMZM2G097032, GRMZM2G047637, GRMZM2G170232, GRMZM2G400175, GRMZM2G044762, GRMZM2G098884, AC149829.2_FG004, GRMZM2G447806, GRMZM2G084899, GRMZM2G055025, AC202439.3_FG006, GRMZM2G015861, GRMZM2G029242, GRMZM2G104456,
GRMZM2G067910, GRMZM2G307720, GRMZM2G158818, GRMZM2G031941, AC211749.4_FG007, GRMZM2G139141, GRMZM2G081892, GRMZM2G098900, GRMZM2G039968, AC198208.3_FG002, AC194828.3_FG004, GRMZM2G106560, GRMZM2G156307, GRMZM2G305093, AC196025.3_FG012, GRMZM2G150264, GRMZM2G181219, GRMZM2G314660, GRMZM2G475360, GRMZM5G840002, GRMZM5G837869, AC233922.1_FG004, GRMZM2G140991, GRMZM2G161035, GRMZM2G702950,
GRMZM2G018375, GRMZM2G058220, GRMZM2G013773, GRMZM2G121333, GRMZM2G113779, GRMZM2G178182, GRMZM5G895349, GRMZM2G055413, GRMZM2G003875, GRMZM2G085538, AC219006.2_FG006, GRMZM2G470694, GRMZM5G872172, GRMZM5G836322, GRMZM2G087016, GRMZM2G312738, GRMZM2G324973, GRMZM2G043584, GRMZM2G100776, GRMZM2G113244, AC206194.3_FG003, AC211652.4_FG002, GRMZM2G308956, GRMZM2G010286, GRMZM5G895534,
AC199790.4_FG013, GRMZM2G701349, GRMZM2G001033, GRMZM2G441541, GRMZM2G157068, GRMZM2G067702, GRMZM5G879665, GRMZM2G031529, GRMZM2G130230, AC205417.3_FG003, GRMZM2G417082, GRMZM2G055566, GRMZM2G089365, GRMZM2G102242, GRMZM2G031917, GRMZM2G156472, GRMZM2G454081, GRMZM2G148941, GRMZM2G038893, GRMZM2G382323, GRMZM2G433253, GRMZM2G124921, GRMZM2G019583, GRMZM2G032564, GRMZM2G075582,
GRMZM2G074956, AC212244.4_FG004, GRMZM2G476973, GRMZM2G704248, GRMZM2G407396, GRMZM2G060817, GRMZM2G008773, AC190788.2_FG004, GRMZM2G034417, GRMZM2G035741, GRMZM2G123461, AC198743.3_FG008, AC217385.3_FG009, GRMZM2G130544, AC186417.3_FG004, GRMZM2G045452, GRMZM2G455828, AC188718.3_FG005, GRMZM2G166745, GRMZM2G146207, GRMZM5G831780, GRMZM2G474769, GRMZM2G137395, GRMZM2G122357, GRMZM2G420772,
GRMZM2G014750, GRMZM2G052720, GRMZM2G088980, GRMZM2G347174, GRMZM5G872147, GRMZM2G410487, GRMZM2G135877, GRMZM2G180971, GRMZM2G094959, AC202076.3_FG009, GRMZM2G701839, GRMZM2G092762, GRMZM2G132628, GRMZM2G035594, GRMZM2G136106, GRMZM2G014551, GRMZM2G171383, AC196489.3_FG002, GRMZM2G150598, GRMZM2G576497, GRMZM2G085474, GRMZM2G011303, GRMZM2G126106, GRMZM2G086943, GRMZM2G304362,
GRMZM2G027232, GRMZM2G034206, GRMZM2G129675, AC204325.3_FG003, GRMZM2G064015, AC186412.4_FG011, GRMZM2G070172, GRMZM2G037322, AC190589.2_FG002, GRMZM5G885473, GRMZM2G070429, GRMZM2G318220, GRMZM2G097085, GRMZM2G158403, GRMZM2G050150, GRMZM2G374629, GRMZM2G119635, GRMZM2G149786, GRMZM2G177151, GRMZM2G322950, GRMZM2G102779, GRMZM2G116750, GRMZM2G097258, GRMZM2G003734, GRMZM2G435661,
GRMZM2G111711, GRMZM2G068202, AC205320.3_FG004, GRMZM2G310362, GRMZM2G381378, GRMZM6G654251, AC203423.3_FG009, GRMZM2G325679, GRMZM2G116840, GRMZM2G094535, GRMZM5G851215, GRMZM2G027530, AC206425.3_FG004, GRMZM2G047448, GRMZM2G084940, GRMZM2G444383, GRMZM2G088613, GRMZM2G359230, GRMZM2G043943, GRMZM2G042602, GRMZM2G160174, GRMZM2G413066, GRMZM2G063262, GRMZM2G048791, GRMZM2G033884,
GRMZM2G152663, GRMZM2G119773, GRMZM2G082646, GRMZM2G077187, GRMZM2G093947, GRMZM2G065194, GRMZM2G114182, GRMZM2G144028, GRMZM2G445588, GRMZM2G038082, GRMZM2G128074, GRMZM2G108474, GRMZM2G014240, GRMZM2G072939, GRMZM5G868588, GRMZM2G133577, GRMZM2G080262, GRMZM2G084938, GRMZM2G420004, GRMZM2G382747, AC229978.2_FG002, AC200725.4_FG003, GRMZM2G376959, GRMZM2G092632, GRMZM2G080199,
GRMZM2G316232, GRMZM2G078058, GRMZM2G064473, GRMZM2G143330, GRMZM2G177432, GRMZM5G813886, GRMZM2G120973, GRMZM2G083497, AC231604.1_FG001, GRMZM2G092588, GRMZM2G445201, GRMZM2G307173, GRMZM2G570109, GRMZM2G047969, GRMZM5G811408, GRMZM2G010315, GRMZM2G134955, GRMZM2G000703, GRMZM2G120244, GRMZM2G143955, GRMZM2G311390, GRMZM5G801369, GRMZM2G024647, AC213431.4_FG005, GRMZM2G487036,
GRMZM2G098606, GRMZM2G461936, GRMZM2G440972, GRMZM2G099628, GRMZM2G091243, GRMZM5G873431, AC187207.3_FG006, GRMZM2G336077, GRMZM2G421649, GRMZM2G176638, GRMZM2G033626, GRMZM2G148492, GRMZM2G107560, GRMZM2G032562, GRMZM2G162623, GRMZM2G589713, GRMZM2G107987, GRMZM2G702113, GRMZM2G124239, GRMZM2G075019, GRMZM2G020828, GRMZM2G094050, GRMZM2G068024, GRMZM2G031326, GRMZM2G105770,
GRMZM5G870446, GRMZM2G000741, GRMZM2G159397, GRMZM2G050450, GRMZM2G023748, GRMZM2G023232, GRMZM2G140288, GRMZM2G457003, GRMZM2G002874, AC200038.4_FG011, GRMZM2G472077, AC219020.4_FG001, GRMZM2G422670, GRMZM2G381404, GRMZM2G067964, GRMZM2G145583, AC202384.4_FG009, GRMZM2G028969, AF466202.2_FG012, GRMZM2G069765, GRMZM5G884432, GRMZM2G329353, GRMZM2G126517, GRMZM2G032419, AC211357.4_FG004,
AC209206.3_FG014, AC193745.3_FG002, GRMZM2G459474, GRMZM5G854880, GRMZM2G048129, GRMZM5G836886, AC214648.3_FG001, GRMZM2G113583, GRMZM2G093603, GRMZM2G378217, GRMZM2G142757, GRMZM2G046919, AC207533.2_FG002, GRMZM5G873277, GRMZM2G016707, GRMZM2G078638, GRMZM2G174792, GRMZM2G152156, GRMZM5G854930, GRMZM2G113203, GRMZM2G338158, GRMZM2G432774, GRMZM2G129543, GRMZM2G428765, GRMZM2G037368,
GRMZM2G138423, AC209257.4_FG006, AC187903.3_FG004, GRMZM2G145758, GRMZM2G160560, GRMZM6G613247, GRMZM2G304965, GRMZM2G048697, GRMZM2G167216, GRMZM2G329757, GRMZM2G303829, GRMZM2G153233, GRMZM2G334740, GRMZM5G813584, GRMZM2G158194, GRMZM2G700828, GRMZM2G447071, GRMZM2G056851, GRMZM2G074094, GRMZM2G160175, GRMZM2G143246, GRMZM5G887426, GRMZM2G016926, AC190636.3_FG005, GRMZM2G020805,
GRMZM2G136143, GRMZM2G317728, GRMZM2G391288, GRMZM2G407869, GRMZM2G074483, GRMZM2G171597, GRMZM2G343856, GRMZM2G011731, AC189795.3_FG001, GRMZM2G381576, GRMZM2G165060, GRMZM5G865036, GRMZM2G118345, GRMZM2G377855, GRMZM2G087350, GRMZM2G579509, GRMZM2G118082, GRMZM2G104286, GRMZM2G037255, IPT4, GRMZM2G062042, GRMZM2G074229, GRMZM2G047021, GRMZM2G115481, AC184764.3_FG003,
GRMZM2G166646, GRMZM2G350841, GRMZM2G175474, AC211152.4_FG007, GRMZM5G862931, GRMZM2G137426, GRMZM2G009571, GRMZM2G478212, GRMZM2G350357, AC203535.4_FG002, GRMZM2G346113, GRMZM2G010149, GRMZM2G030118, GRMZM2G155837, GRMZM5G861800, GRMZM2G152921, AC209332.3_FG011, GRMZM2G128880, GRMZM2G154721, GRMZM2G149410, GRMZM2G071277, GRMZM2G325629, GRMZM2G431021, GRMZM2G314954, GRMZM2G042107,
GRMZM2G097342, AC225555.3_FG007, GRMZM2G139624, GRMZM2G104397, GRMZM2G447965, AC203159.3_FG010, GRMZM2G023401, GRMZM2G461907, AC210834.4_FG013, GRMZM2G431821, GRMZM2G178209, GRMZM5G851914, GRMZM2G305124, GRMZM2G440785, GRMZM2G022120, GRMZM2G488101, GRMZM2G092556, GRMZM2G329909, AC233865.1_FG003, GRMZM2G095898, GRMZM2G020548, GRMZM2G077458, GRMZM2G369472, GRMZM2G366301, GRMZM5G882758,
GRMZM2G314297, GRMZM2G126988, GRMZM2G028005, GRMZM2G320099, GRMZM2G159049, GRMZM2G497870, GRMZM2G054481, GRMZM2G574858, GRMZM2G170262, GRMZM2G039870, GRMZM2G087323, GRMZM2G107867, GRMZM2G173321, GRMZM2G025875, GRMZM2G119117, GRMZM2G040477, GRMZM2G022915, GRMZM2G372961, GRMZM2G396451, GRMZM2G178681, GRMZM2G441444, GRMZM2G430390, GRMZM2G163251, GRMZM2G142179, GRMZM2G086486,
GRMZM5G877590, GRMZM2G415251, GRMZM2G086003, GRMZM2G071959, GRMZM5G832114, GRMZM2G335377, GRMZM5G834199, GRMZM2G467576, GRMZM2G032351, GRMZM2G147900, GRMZM5G804579, GRMZM2G087172, GRMZM2G136412, GRMZM2G013430, GRMZM2G472171, GRMZM2G107798, GRMZM5G806257, GRMZM2G019974, GRMZM5G875732, GRMZM5G803881, AC234203.1_FG004, AC233979.1_FG008, GRMZM2G393471, GRMZM2G020610, MIR164a,
AC204711.3_FG003, AC204618.3_FG001, GRMZM5G834076, GRMZM2G420630, GRMZM2G039746, GRMZM2G700899, GRMZM2G125193, GRMZM2G034647, AC205558.3_FG002, GRMZM2G448656, GRMZM2G420715, GRMZM5G858887, GRMZM2G381402, GRMZM2G170851, GRMZM2G443548, GRMZM5G866334, GRMZM2G441115, GRMZM2G060811, GRMZM2G111172, GRMZM6G427659, GRMZM2G444100, GRMZM2G047214, GRMZM2G113418, GRMZM2G301148, AC209898.2_FG004,
GRMZM2G143854, GRMZM2G115730, AC208327.4_FG003, GRMZM2G092165, AC186287.7_FG005, GRMZM2G067329, GRMZM2G306802, GRMZM2G123029, GRMZM2G075488, GRMZM2G312198, GRMZM2G049372, GRMZM2G119717, GRMZM2G703824, GRMZM2G132223, AC203925.3_FG002, AC185623.4_FG010, GRMZM2G163154, GRMZM2G007647, GRMZM2G036832, GRMZM2G393716, GRMZM2G090559, GRMZM2G066047, GRMZM2G314133, GRMZM2G106741, AC217121.3_FG007,
GRMZM2G385851, GRMZM2G329655, GRMZM2G032339, GRMZM2G054946, GRMZM2G147857, GRMZM2G150160, GRMZM2G163561, GRMZM2G405474, GRMZM2G460429, GRMZM2G417597, GRMZM2G512617, GRMZM2G065958, GRMZM5G880993, GRMZM2G124243, GRMZM2G127714, GRMZM5G854901, GRMZM2G094028, GRMZM2G118586, GRMZM5G891739, GRMZM2G084195, AC196437.3_FG001, GRMZM5G884407, GRMZM2G141411, GRMZM2G179301, GRMZM2G035445,
AC211585.3_FG004, GRMZM2G005990, GRMZM2G080409, GRMZM2G368908, GRMZM2G135396, AC198506.3_FG001, GRMZM2G002023, GRMZM5G816191, GRMZM2G020738, GRMZM2G136712, GRMZM2G159996, GRMZM2G173483, GRMZM2G373779, GRMZM2G067984, GRMZM5G892405, GRMZM2G051866, AC203159.3_FG009, GRMZM2G447504, GRMZM2G000823, GRMZM2G171410, GRMZM2G008663, GRMZM2G307368, GRMZM2G454472, GRMZM2G011404, GRMZM2G098957,
AC191251.3_FG005, GRMZM2G135570, GRMZM2G047774, GRMZM2G105185, GRMZM2G336824, GRMZM2G076387, GRMZM2G056116, GRMZM2G070744, GRMZM2G367777, GRMZM2G078204, GRMZM2G029713, GRMZM2G135256, AC194970.5_FG005, AC211933.4_FG001, GRMZM2G322547, AC149475.2_FG005, AC207740.3_FG005, GRMZM2G170842, GRMZM2G413943, GRMZM2G106053, GRMZM2G174830, GRMZM2G428251, GRMZM2G354338, AC233953.1_FG004, GRMZM2G156910,
GRMZM2G034737, GRMZM2G095663, GRMZM2G373247, GRMZM2G033014, GRMZM5G832281, AC209206.3_FG004, GRMZM2G472449, GRMZM2G373717, GRMZM2G438895, GRMZM2G308570, GRMZM2G364375, GRMZM5G848603, GRMZM2G137312, GRMZM2G316635, GRMZM2G102069, GRMZM2G464037, GRMZM2G134468, GRMZM2G078592, GRMZM2G474092, AC190634.1_FG005, GRMZM2G166484, AC206951.3_FG016, GRMZM2G156026, GRMZM2G116135, GRMZM2G500685,
AC208423.3_FG002, GRMZM2G152408, AC218457.2_FG013, GRMZM2G334592, GRMZM2G101519, GRMZM2G424651, GRMZM2G307400, GRMZM2G078995, GRMZM2G402675, AC193632.2_FG002, GRMZM2G067735, GRMZM2G174274, GRMZM5G801004, GRMZM2G424147, GRMZM2G173729, GRMZM2G137321, GRMZM2G129058, AC202435.3_FG001, GRMZM2G450920, GRMZM2G702391, GRMZM2G128029, GRMZM2G426483, GRMZM2G043150, GRMZM2G166857, GRMZM2G322047,
GRMZM5G815176, GRMZM2G417574, GRMZM2G426154, GRMZM5G805505, AC203048.3_FG001, GRMZM2G151614, GRMZM2G503308, GRMZM2G007885, GRMZM2G341010, GRMZM2G348666, GRMZM2G181073, GRMZM2G482256, GRMZM2G121878, AC194022.3_FG014, GRMZM2G098622, GRMZM2G409839, GRMZM5G801241, AC234152.1_FG002, GRMZM2G055880, GRMZM2G156127, GRMZM2G159388, GRMZM2G415901, GRMZM2G364597, GRMZM2G136700, GRMZM6G397851,
GRMZM5G846624, AC214635.3_FG006, GRMZM2G386987, GRMZM2G136139, GRMZM2G126128, AC226552.2_FG001, GRMZM2G034807, GRMZM2G041544, GRMZM2G371606, GRMZM2G090725, GRMZM2G098203, GRMZM2G319947, GRMZM2G308707, GRMZM2G034442, GRMZM2G091278, GRMZM2G006620, GRMZM2G339344, GRMZM2G078092, GRMZM2G158062, GRMZM5G891165, GRMZM2G068336, GRMZM2G037743, GRMZM2G086237, GRMZM2G131489, AC212451.4_FG009,
GRMZM2G379758, GRMZM2G312221, GRMZM2G703250, GRMZM2G479552, AC190496.1_FG002, GRMZM2G114998, AC187843.3_FG006, GRMZM2G101116, GRMZM2G028855, GRMZM2G116620, GRMZM2G702970, GRMZM2G106245, GRMZM2G063544, AC233959.1_FG003, GRMZM2G463705, GRMZM2G104876, GRMZM2G440003, GRMZM2G089876, GRMZM2G358076, GRMZM2G478238, GRMZM2G177575, GRMZM2G111191, GRMZM2G031280, GRMZM2G063279, GRMZM2G115972,
GRMZM2G147213, GRMZM2G060253, GRMZM2G166082, GRMZM2G126505, GRMZM2G159901, GRMZM5G873972, GRMZM2G011928, GRMZM2G166032, AC234152.1_FG007, GRMZM2G174834, GRMZM2G023983, GRMZM2G552322, GRMZM2G382581, GRMZM5G857379, GRMZM2G019799, GRMZM5G812270, GRMZM2G313754, GRMZM2G440208, GRMZM5G817559, GRMZM5G828820, GRMZM2G001500, GRMZM2G702977, GRMZM2G310115, GRMZM5G816891, AO2,
GRMZM2G117870, GRMZM2G069486, GRMZM2G008687, GRMZM5G826577, GRMZM2G174196, GRMZM2G026614, GRMZM2G154442, GRMZM2G062416, GRMZM5G898305, GRMZM2G096403, GRMZM2G083111, GRMZM5G899656, GRMZM2G109284, GRMZM5G854301, GRMZM2G412207, GRMZM2G142443, GRMZM2G025959, GRMZM2G043238, GRMZM2G115721, GRMZM2G073979, AC190751.4_FG008, GRMZM5G870342, GRMZM2G066700, GRMZM2G036286, GRMZM2G010505,
AC206266.3_FG001, GRMZM5G860469, GRMZM2G073882, GRMZM2G350633, GRMZM2G109448, GRMZM2G173085, GRMZM2G142779, GRMZM2G105982, GRMZM2G420694, GRMZM2G361376, GRMZM2G181336, GRMZM2G143317, GRMZM5G849788, GRMZM2G070912, GRMZM2G131529, GRMZM2G172602, GRMZM2G480381, GRMZM2G082384, GRMZM2G409722, GRMZM2G434240, GRMZM2G377589, GRMZM2G422419, GRMZM2G472643, GRMZM2G702552, GRMZM2G151216,
GRMZM2G013114, AC210670.4_FG006, GRMZM2G141460, GRMZM2G139796, GRMZM2G381739, GRMZM2G326643, AC195980.2_FG004, GRMZM2G104310, AC205269.3_FG003, GRMZM2G073017, GRMZM2G047412, GRMZM2G318662, tga1, GRMZM2G015355, GRMZM2G149126, GRMZM5G860120, GRMZM2G116939, GRMZM2G097812, GRMZM2G374088, GRMZM2G137308, GRMZM2G038001, GRMZM2G325131, GRMZM2G464818, GRMZM2G159404, GRMZM2G049185,
GRMZM5G834477, GRMZM2G129815, GRMZM2G334741, AC203535.4_FG001, GRMZM2G129386, AC233892.1_FG001, GRMZM2G542753, AC233880.1_FG009, GRMZM2G402242, GRMZM2G313707, AC216883.3_FG002, GRMZM2G355221, AC211891.4_FG001, AC233851.1_FG008, GRMZM2G125812, GRMZM2G103864, GRMZM2G163539, AC216010.3_FG001, GRMZM2G700926, GRMZM2G120964, GRMZM2G013814, GRMZM2G327042, GRMZM2G086308, GRMZM2G358537, GRMZM2G149317

Regulon: GRMZM2G079653 targets
Family: ERF
